Organism: Lonicera japonica
Source: MapMan bin assignment (PLAZA 5.0)

Genes assigned to this bin (25):
Lj1P1176T31, Lj2A1119T37, Lj2A1150G36, Lj2C1060G12, Lj2C19T2, Lj2C50G2, Lj2C61T5, Lj2P316T58, Lj3A1026T85, Lj3A1066G67, Lj3A874G70, Lj3A900G47, Lj3A969T49, Lj4A7G82, Lj4C158T3, Lj4C203T2, Lj5P121T25, Lj6A747G70, Lj6A824G75, Lj6P804T36, Lj7C86G4, Lj9A601G41, Lj9A647G37, Lj9P450T46, Lju41C30T3

MapMan bin: Protein homeostasis > ubiquitin-proteasome system > ubiquitin-fold protein conjugation > ubiquitin conjugation (ubiquitylation) > ubiquitin-ligase E3 activities > U-Box E3 ligase activities > group-II ligase
Identifier: 19.2.2.1.4.2.1
Parent bin: Protein homeostasis > ubiquitin-proteasome system > ubiquitin-fold protein conjugation > ubiquitin conjugation (ubiquitylation) > ubiquitin-ligase E3 activities > U-Box E3 ligase activities
